Transport, Outer Membrane Porin in Caldisericum exile AZM16c01
Subsystem of EMBL GEMs Caldisericum exile AZM16c01, a genome-scale metabolic model of Caldisericum exile AZM16c01. It holds 15 reactions and 1 gene.
The model file names no subsystems; reactions are grouped by the subsystem or pathway that their identifiers have in BiGG, VMH, KEGG or MetaCyc, so a group may be only a fragment of its pathway.

1. Agmatine transport via diffusion (extracellular to periplasm)
   Agmatine [extracellular space] <-> Agmatine [periplasm]

2. L-arginine transport via diffusion (extracellular to periplasm)
   L-Arginine [extracellular space] <-> L-Arginine [periplasm]

3. Calcium (Ca+2) transport via diffusion (extracellular to periplasm), EC 3.6.3.8
   Calcium [extracellular space] <-> Calcium [periplasm]

4. Chitobiose transport via diffusion (extracellular to periplasm)
   N,N'-diacetylchitobiose [extracellular space] <-> N,N'-diacetylchitobiose [periplasm]

5. D-Alanine transport via diffusion (extracellular to periplasm)
   D-Alanine [extracellular space] <-> D-Alanine [periplasm]

6. D-arabinose transport via diffusion (extracellular to periplasm)
   D Arabinose [extracellular space] <-> D Arabinose [periplasm]
   Genes: WP_014453971.1

7. Iron (II) transport via diffusion (extracellular to periplasm)
   Fe2+ [extracellular space] <-> Fe2+ [periplasm]

8. Glycerophoglycerol transport via diffusion (extracellular to periplasm)
   Glycerophosphoglycerol [extracellular space] <-> Glycerophosphoglycerol [periplasm]

9. H2O transport via diffusion (extracellular to periplasm)
   H2O [extracellular space] <-> H2O [periplasm]
   Genes: none (spontaneous)

10. L-idonate transport via diffusion (extracellular to periplasm)
   L-Idonate [extracellular space] <-> L-Idonate [periplasm]

11. Magnesium (Mg+2) transport via diffusion (extracellular to periplasm)
   Magnesium [extracellular space] <-> Magnesium [periplasm]

12. Ammonia transport via diffusion (extracellular to periplasm)
   Ammonium [extracellular space] <-> Ammonium [periplasm]
   Genes: none (spontaneous)

13. Phosphate transport via diffusion (extracellular to periplasm)
   Phosphate [extracellular space] <-> Phosphate [periplasm]

14. Putrescine transport via diffusion (extracellular to periplasm)
   Putrescine [extracellular space] <-> Putrescine [periplasm]

15. L-tyrosine transport via diffusion (extracellular to periplasm)
   L-Tyrosine [extracellular space] <-> L-Tyrosine [periplasm]